A KEGG organism pathway
Organism: Corynebacterium macginleyi (Prokaryotes > Bacteria > Actinomycetota > Corynebacterium)
Derived from the reference map by orthology, which does not show that the pathway is active here.

Reaction sequence 1
1. UDP => dUDP. dUDP + Thioredoxin disulfide + H2O <=> Thioredoxin + UDP (R02018, EC 1.17.4.1). Catalysed by ribonucleoside-diphosphate reductase alpha chain: nrdE (GWO64_002730); ribonucleoside-diphosphate reductase beta chain: nrdF (GWO64_002740), nrdF (GWO64_011725).
2. dUDP <=> dUTP. ATP + dUDP <=> ADP + dUTP (R02331, EC 2.7.4.6). Catalysed by nucleoside-diphosphate kinase: ndk (GWO64_003280).
3. dUTP => dUMP. dUTP + H2O <=> dUMP + Diphosphate (R02100, EC 3.6.1.23). Catalysed by dUTP diphosphatase: dut (GWO64_005285).
4. dUMP => dTMP. dUMP + 5,10-Methylenetetrahydrofolate <=> Dihydrofolate + dTMP (R02101, EC 2.1.1.45). Catalysed by thymidylate synthase: GWO64_008490. Alternatively: 5,10-Methylenetetrahydrofolate + dUMP + NADPH + H+ <=> Tetrahydrofolate + dTMP + NADP+ (R06613, EC 2.1.1.148). Catalysed by thymidylate synthase (FAD): GWO64_004975.
5. dTMP => dTDP. ATP + dTMP <=> ADP + dTDP (R02094, EC 2.7.4.9). Catalysed by dTMP kinase: GWO64_009040.
6. dTDP <=> dTTP. ATP + dTDP <=> ADP + dTTP (R02093, EC 2.7.4.6). Catalysed by nucleoside-diphosphate kinase: ndk.

Reaction sequence 2
1. ADP => dADP. dADP + Thioredoxin disulfide + H2O <=> Thioredoxin + ADP (R02017, EC 1.17.4.1). Catalysed by ribonucleoside-diphosphate reductase alpha chain: nrdE; ribonucleoside-diphosphate reductase beta chain: nrdF.
2. dADP => dATP. ATP + dADP <=> ADP + dATP (R01137, EC 2.7.4.6). Catalysed by nucleoside-diphosphate kinase: ndk.
3. New starting compound: GDP => dGDP. dGDP + Thioredoxin disulfide + H2O <=> GDP + Thioredoxin (R02019, EC 1.17.4.1). Catalysed by ribonucleoside-diphosphate reductase alpha chain: nrdE; ribonucleoside-diphosphate reductase beta chain: nrdF.
4. dGDP => dGTP. ATP + dGDP <=> ADP + dGTP (R01857, EC 2.7.4.6). Catalysed by nucleoside-diphosphate kinase: ndk.
5. New starting compound: CDP => dCDP. dCDP + Thioredoxin disulfide + H2O <=> Thioredoxin + CDP (R02024, EC 1.17.4.1). Catalysed by ribonucleoside-diphosphate reductase alpha chain: nrdE; ribonucleoside-diphosphate reductase beta chain: nrdF.
6. dCDP <=> dCTP. ATP + dCDP <=> ADP + dCTP (R02326, EC 2.7.4.6). Catalysed by nucleoside-diphosphate kinase: ndk.
7. New starting compound: UDP => dUDP. Reaction R02018 (nrdE, nrdF), as in step 1 of reaction sequence 1.
8. dUDP <=> dUTP. Reaction R02331 (ndk), as in step 2 of reaction sequence 1.

Reaction sequence 3
1. L-Glutamine => Carbamoyl phosphate. 2 ATP + L-Glutamine + HCO3- + H2O <=> 2 ADP + Orthophosphate + L-Glutamate + Carbamoyl phosphate (R00575, EC 6.3.5.5). Catalysed by carbamoyl-phosphate synthase large subunit: carB (GWO64_005740); carbamoyl-phosphate synthase small subunit: carA (GWO64_005735).
2. Carbamoyl phosphate => N-Carbamoyl-L-aspartate. Carbamoyl phosphate + L-Aspartate <=> Orthophosphate + N-Carbamoyl-L-aspartate (R01397, EC 2.1.3.2). Catalysed by aspartate carbamoyltransferase catalytic subunit: GWO64_005725.
3. N-Carbamoyl-L-aspartate <=> (S)-Dihydroorotate. (S)-Dihydroorotate + H2O <=> N-Carbamoyl-L-aspartate (R01993, EC 3.5.2.3). Catalysed by dihydroorotase: GWO64_005730.
4. (S)-Dihydroorotate <=> Orotate. (S)-Dihydroorotate + Quinone <=> Orotate + Hydroquinone (R01868, EC 1.3.5.2). Catalysed by dihydroorotate dehydrogenase: GWO64_006115.
5. Orotate + 5-Phospho-alpha-D-ribose 1-diphosphate <=> Orotidine 5'-phosphate. Orotidine 5'-phosphate + Diphosphate <=> Orotate + 5-Phospho-alpha-D-ribose 1-diphosphate (R01870, EC 2.4.2.10). Catalysed by orotate phosphoribosyltransferase: GWO64_010870.
6. Orotidine 5'-phosphate => UMP. Orotidine 5'-phosphate <=> UMP + CO2 (R00965, EC 4.1.1.23). Catalysed by orotidine-5'-phosphate decarboxylase: pyrF (GWO64_005745).

Reaction sequence 4 (genes listed for only part of it)
1. UMP <=> UDP. ATP + UMP <=> ADP + UDP (R00158, EC 2.7.4.22). Catalysed by uridylate kinase: GWO64_004770.
2. UDP <=> UTP. ATP + UDP <=> ADP + UTP (R00156, EC 2.7.4.6). Catalysed by nucleoside-diphosphate kinase: ndk.
3. UTP => CTP. Reaction R00571 or R00573. No gene is listed for this step.
4. CTP <=> CDP. ATP + CDP <=> ADP + CTP (R00570, EC 2.7.4.6). Catalysed by nucleoside-diphosphate kinase: ndk.

Further reactions
  Uracil => UMP. UMP + Diphosphate <=> Uracil + 5-Phospho-alpha-D-ribose 1-diphosphate (R00966, EC 2.4.2.9). Catalysed by uracil phosphoribosyltransferase: upp (GWO64_009815); pyrimidine operon attenuation protein / uracil phosphoribosyltransferase: pyrR (GWO64_005720).
  UMP => Uridine. UMP + H2O <=> Uridine + Orthophosphate (R00963, EC 3.1.3.5). Catalysed by 5'-nucleotidase: GWO64_005500; 5'-nucleotidase: GWO64_003845.
  Uridine => Uracil. Uridine + H2O <=> Uracil + D-Ribose (R01080, EC 3.2.2.3). Catalysed by inosine/uridine nucleosidase: GWO64_009225.
  dUMP => dUDP. ATP + dUMP <=> ADP + dUDP (R02098, EC 2.7.4.9). Catalysed by dTMP kinase: GWO64_009040.
  dUMP => Deoxyuridine. dUMP + H2O <=> Deoxyuridine + Orthophosphate (R02102, EC 3.1.3.5). Catalysed by 5'-nucleotidase: GWO64_005500; 5'-nucleotidase: GWO64_003845.
  Deoxyuridine <=> Uracil. Deoxyuridine + Orthophosphate <=> Uracil + 2-Deoxy-D-ribose 1-phosphate (R02484, EC 2.4.2.4). Catalysed by thymidine phosphorylase: GWO64_009770.
  dTMP => Thymidine. dTMP + H2O <=> Thymidine + Orthophosphate (R01569, EC 3.1.3.5). Catalysed by 5'-nucleotidase: GWO64_005500; 5'-nucleotidase: GWO64_003845.
  Thymidine <=> Thymine + 2-Deoxy-D-ribose 1-phosphate. Thymidine + Orthophosphate <=> Thymine + 2-Deoxy-D-ribose 1-phosphate (R01570, EC 2.4.2.4). Catalysed by thymidine phosphorylase: GWO64_009770.
  dTTP => dTMP. dTTP + H2O <=> dTMP + Diphosphate (R11323, EC 3.6.1.-). Catalysed by nucleoside triphosphate pyrophosphatase: maf (GWO64_009730).
  UTP => UMP. UTP + H2O <=> UMP + Diphosphate (R00662, EC 3.6.1.-). Catalysed by nucleoside triphosphate pyrophosphatase: maf.
  CTP => CMP. CTP + H2O <=> CMP + Diphosphate (R00515, EC 3.6.1.-). Catalysed by nucleoside triphosphate pyrophosphatase: maf.
  CMP => Cytidine. CMP + H2O <=> Cytidine + Orthophosphate (R00511, EC 3.1.3.5). Catalysed by 5'-nucleotidase: GWO64_005500; 5'-nucleotidase: GWO64_003845.
  CMP <=> CDP. ATP + CMP <=> ADP + CDP (R00512, EC 2.7.4.25). Catalysed by CMP/dCMP kinase: GWO64_006420.
  dCMP => Deoxycytidine. dCMP + H2O <=> Deoxycytidine + Orthophosphate (R01664, EC 3.1.3.5). Catalysed by 5'-nucleotidase: GWO64_005500; 5'-nucleotidase: GWO64_003845.
  dCMP <=> dCDP. ATP + dCMP <=> ADP + dCDP (R01665, EC 2.7.4.25). Catalysed by CMP/dCMP kinase: GWO64_006420.
  2'-Deoxy-5-hydroxymethylcytidine-5'-diphosphate => 2'-Deoxy-5-hydroxymethylcytidine-5'-triphosphate. 2'-Deoxy-5-hydroxymethylcytidine-5'-diphosphate + ATP <=> 2'-Deoxy-5-hydroxymethylcytidine-5'-triphosphate + ADP (R00139, EC 2.7.4.6). Catalysed by nucleoside-diphosphate kinase: ndk.
  Deoxycytidine => Deoxyuridine. Deoxycytidine + H2O <=> Deoxyuridine + Ammonia (R02485, EC 3.5.4.5). Catalysed by cytidine deaminase: GWO64_009775.
  dCTP => dUTP. dCTP + H2O <=> dUTP + Ammonia (R02325, EC 3.5.4.13). Catalysed by dCTP deaminase: GWO64_011035.
  Cytidine => Uridine. Cytidine + H2O <=> Uridine + Ammonia (R01878, EC 3.5.4.5). Catalysed by cytidine deaminase: GWO64_009775.

This pathway is Pyrimidine metabolism - Corynebacterium macginleyi.
KEGG pathway cmf00240
Class: Metabolism > Nucleotide metabolism

Modules complete in this genome
  Deoxyribonucleotide biosynthesis, ADP/GDP/CDP/UDP => dATP/dGTP/dCTP/dUTP (M00053)
  Pyrimidine deoxyribonucleotide biosynthesis, UDP => dTTP (M00938)
